Fructose and mannose metabolism - Halomicrobium sp. LC1Hm
KEGG pathway hall00051
Organism: Halomicrobium sp. LC1Hm (Prokaryotes > Archaea > Methanobacteriota > Halomicrobium)
Projected from a reference pathway through KEGG orthologs, so not all of it need apply to this organism.
Class: Metabolism > Carbohydrate metabolism

[GDP-Man biosynthesis, Man => GDP-Man (module M01015, partly present)]
(1) D-Mannose => D-Mannose 6-phosphate. Reaction R01326. No gene is listed for this step.
(2) D-Mannose 6-phosphate <=> D-Mannose 1-phosphate (R01818, EC 5.4.2.8). Catalysed by phosphomannomutase / phosphoglucomutase: manB (LC1Hm_0288).
(3) D-Mannose 1-phosphate => GDP-mannose. GTP + D-Mannose 1-phosphate <=> Diphosphate + GDP-mannose (R00885, EC 2.7.7.13). Catalysed by mannose-1-phosphate guanylyltransferase: manC (LC1Hm_0209).

[Further reactions]
D-Fructose 1,6-bisphosphate => D-Fructose 6-phosphate. D-Fructose 1,6-bisphosphate + H2O <=> D-Fructose 6-phosphate + Orthophosphate (R00762, EC 3.1.3.11). Catalysed by fructose-1,6-bisphosphatase I: fbp (LC1Hm_2261).
D-Fructose 1,6-bisphosphate <=> D-Glyceraldehyde 3-phosphate. D-Fructose 1,6-bisphosphate <=> Glycerone phosphate + D-Glyceraldehyde 3-phosphate (R01068, EC 4.1.2.13). Catalysed by fructose-bisphosphate aldolase, class I: fbaB (LC1Hm_2011), fbaB2 (LC1Hm_2260); fructose-bisphosphate aldolase / 2-amino-3,7-dideoxy-D-threo-hept-6-ulosonate synthase: LC1Hm_2379.
D-Glyceraldehyde 3-phosphate <=> Glycerone phosphate (R01015, EC 5.3.1.1). Catalysed by triosephosphate isomerase (TIM): tpiA (LC1Hm_1729).
D-Fructose => D-Fructose 1-phosphate. ATP + D-Fructose <=> ADP + D-Fructose 1-phosphate (R00866, EC 2.7.1.3). Catalysed by ketohexokinase: LC1Hm_2010.
D-Fructose 1-phosphate <=> Glycerone phosphate + D-Glyceraldehyde (R02568, EC 4.1.2.13). Catalysed by fructose-bisphosphate aldolase, class I: fbaB, fbaB2; fructose-bisphosphate aldolase / 2-amino-3,7-dideoxy-D-threo-hept-6-ulosonate synthase: LC1Hm_2379.
D-Fructose 1-phosphate => D-Fructose 1,6-bisphosphate. ATP + D-Fructose 1-phosphate <=> ADP + D-Fructose 1,6-bisphosphate (R13203, EC 2.7.1.56). Catalysed by 1-phosphofructokinase: fruK (LC1Hm_2009).
